Bostr.3359s0047 targets
Boechera stricta, PlantRegMap

Method: promoter scan with the factor's binding motif, no further support

Genes with the motif in their promoter (197):
Bostr.2570s0206 Bostr.6864s0032 Bostr.13175s0072 Bostr.7867s1490 Bostr.7867s1025 Bostr.18473s0079 Bostr.0697s0048 Bostr.1460s0143 Bostr.26527s0339 Bostr.12938s0003 Bostr.4485s0008 Bostr.10371s0003 Bostr.25542s0105 Bostr.10199s0037 Bostr.29827s0184 Bostr.19424s0694 Bostr.23794s0675 Bostr.23794s0109 Bostr.26675s0222 Bostr.30275s0325 Bostr.1460s0144 Bostr.13129s0467 Bostr.7128s0591 Bostr.8819s0085 Bostr.22252s0242
Bostr.3148s0166 Bostr.25463s0371 Bostr.22252s0365 Bostr.2128s0061 Bostr.30275s0071 Bostr.30275s0072 Bostr.18351s0164 Bostr.14419s0049 Bostr.13158s0007 Bostr.25219s0405 Bostr.7867s1549 Bostr.13671s0109 Bostr.7867s0703 Bostr.1040s0029 Bostr.25463s0150 Bostr.13129s0282 Bostr.0568s0475 Bostr.6758s0013 Bostr.13671s0295 Bostr.10273s0115 Bostr.10273s0355 Bostr.26833s0404 Bostr.18473s0066 Bostr.11793s0057 Bostr.3148s0211
Bostr.2570s0203 Bostr.30275s0193 Bostr.22252s0353 Bostr.22252s0118 Bostr.0556s0350 Bostr.2902s0361 Bostr.12645s0001 Bostr.15774s0079 Bostr.0556s0744 Bostr.7867s0156 Bostr.22252s0137 Bostr.23794s0445 Bostr.30271s0001 Bostr.5022s0024 Bostr.15774s0264 Bostr.1774s0016 Bostr.23794s0282 Bostr.0556s0723 Bostr.25463s0261 Bostr.0597s0067 Bostr.7128s0017 Bostr.0556s0402 Bostr.7867s0149 Bostr.18351s0195 Bostr.20129s0428
Bostr.2570s0296 Bostr.18473s0036 Bostr.0568s0217 Bostr.0597s0061 Bostr.13158s0272 Bostr.0568s0273 Bostr.13671s0029 Bostr.12659s0308 Bostr.15774s0195 Bostr.7128s0699 Bostr.13129s0480 Bostr.25993s0176 Bostr.23794s0729 Bostr.10199s0131 Bostr.7867s0414 Bostr.19424s1126 Bostr.24340s0006 Bostr.25463s0078 Bostr.7867s1446 Bostr.0556s0691 Bostr.0124s0115 Bostr.10089s0028 Bostr.23794s0350 Bostr.2570s0199 Bostr.20505s0187
Bostr.26959s0052 Bostr.26833s0836 Bostr.26527s0340 Bostr.11903s0007 Bostr.13129s0048 Bostr.20903s0175 Bostr.26675s0015 Bostr.10273s0262 Bostr.2902s0013 Bostr.2392s0062 Bostr.19424s0100 Bostr.8819s0042 Bostr.0556s0562 Bostr.2199s0045 Bostr.29827s0279 Bostr.2021s0022 Bostr.26959s0204 Bostr.23794s0193 Bostr.2570s0303 Bostr.12659s0012 Bostr.20129s0132 Bostr.15697s0180 Bostr.29827s0036 Bostr.13129s0157 Bostr.30275s0392
Bostr.26833s0405 Bostr.7867s0719 Bostr.25993s0433 Bostr.25993s0521 Bostr.3288s0093 Bostr.7867s0741 Bostr.29223s0159 Bostr.15697s0178 Bostr.2902s0075 Bostr.7867s0902 Bostr.25219s0166 Bostr.7128s0090 Bostr.10689s0059 Bostr.29827s0193 Bostr.13671s0167 Bostr.10040s0295 Bostr.24399s0069 Bostr.13129s0166 Bostr.0556s0628 Bostr.6864s0010 Bostr.18473s0034 Bostr.19424s0249 Bostr.6251s0070 Bostr.15774s0062 Bostr.3148s0233
Bostr.30275s0133 Bostr.0124s0105 Bostr.18473s0122 Bostr.28794s0017 Bostr.25993s0086 Bostr.0556s0318 Bostr.7200s0185 Bostr.13158s0144 Bostr.20903s0170 Bostr.14547s0007 Bostr.26959s0328 Bostr.23794s0400 Bostr.19424s0275 Bostr.7200s0015 Bostr.26326s0081 Bostr.13175s0071 Bostr.2128s0017 Bostr.26527s0417 Bostr.12722s0027 Bostr.10040s0339 Bostr.10040s0051 Bostr.13671s0168 Bostr.13158s0273 Bostr.7867s1379 Bostr.6758s0050
Bostr.29223s0036 Bostr.5325s0127 Bostr.3877s0025 Bostr.23794s0600 Bostr.23794s0528 Bostr.8819s0024 Bostr.11793s0056 Bostr.10089s0034 Bostr.7867s1548 Bostr.0556s0032 Bostr.7128s0592 Bostr.2570s0207 Bostr.25463s0138 Bostr.25993s0186 Bostr.0697s0117 Bostr.13158s0091 Bostr.3148s0278 Bostr.7867s1496 Bostr.0124s0104 Bostr.3288s0034 Bostr.19424s0044 Bostr.7365s0061
